Biosynthesis of unsaturated fatty acids - Georhizobium profundi
KEGG pathway abaw01040
Organism: Georhizobium profundi (Prokaryotes > Bacteria > Alphaproteobacteria > Georhizobium)
Derived from the reference map by orthology, which does not show that the pathway is active here.
Class: Metabolism > Lipid metabolism

Reactions
- Palmitoyl-CoA => Hexadecanoic acid. Palmitoyl-CoA + H2O <=> CoA + Hexadecanoic acid (R01274, EC 3.1.2.2, 3.1.2.20, 3.1.2.-). Catalysed by acyl-CoA thioesterase I: D5400_03060; acyl-CoA thioesterase II: tesB (D5400_02790); acyl-CoA thioesterase: D5400_10780.
